Chromatin organisation > nucleosome remodeling > other chromatin remodeling activities > SSO1653-like group > chromatin remodeling factor (Mot1)
Glycine max, MapMan bin assignment (PLAZA 5.0)

Identifier: 12.4.8.2.2
Parent bin: Chromatin organisation > nucleosome remodeling > other chromatin remodeling activities > SSO1653-like group

Genes assigned to this bin (2):
- LOC100777977 (TATA-binding protein-associated factor BTAF1)
- LOC100784852 (TATA-binding protein-associated factor BTAF1)
